UDP-alpha-D-glucuronate biosynthesis in Pedobacter jejuensis

Class: Nucleotide-sugar biosynthesis. Proteins placed by automatic annotation (unreviewed entries).

Sub-pathway: UDP-alpha-D-glucuronate from UDP-alpha-D-glucose
Step 1 of 1: UDP-glucose 6-dehydrogenase (EC 1.1.1.22). Genes: D7004_05805 (A0A3N0BYT3)
  UDP-alpha-D-glucose + 2 NAD(+) + H2O = UDP-alpha-D-glucuronate + 2 NADH + 3 H(+) [RHEA:23596]
